Disease: X-linked keratosis follicularis spinulosa decalvans
Species: Mus musculus
Database: Rat Genome Database disease ontology annotations
Description: A keratosis follicularis spinulosa decalvans that has material basis in mutation in the MBTPS2 gene.
Identifier: DOID:0080754
Synonyms: keratosis follicularis spinulosa decalvans cum ophiasi; KFSDX
Parent terms: is a X-linked recessive disease; is a keratosis follicularis spinulosa decalvans
Evidence codes: ISO sequence orthology

Genes annotated directly (1):
- Mbtps2 (membrane-bound transcription factor peptidase, site 2): ISO from CTD; ISO from OMIM; ISO from ClinVar PMID:20672378
